# Cytoskeleton organisation > microfilament network > actin polymerisation > SCAR/WAVE ARP2/3-activating complex > component PIROGI

Organism: Oryza sativa ssp. indica
Source: MapMan bin assignment (PLAZA 5.0)

Genes assigned to this bin (1):
- OsR498G0305218900.01

Identifier: 20.2.2.2.1
Parent bin: Cytoskeleton organisation > microfilament network > actin polymerisation > SCAR/WAVE ARP2/3-activating complex
